# Protein degradation > ER-associated protein degradation (ERAD) machinery > DFM1 component

Organism: Cyanidioschyzon merolae
Source: MapMan bin assignment (Mercator4 X4, Ensembl Plants 39)

Genes assigned to this bin (2):
- CYME_CMI159C (hypothetical protein)
- CYME_CMK163C (hypothetical protein)

Identifier: 19.1.8
Parent bin: Protein degradation > ER-associated protein degradation (ERAD) machinery
